Glutamine biosynthesis in Eubacterium siraeum DSM 15702

Genome GCA_025150425.1 (Clostridia); 5 of 6 orthologous groups present.

- GdhA, Glutamate dehydrogenase (COG0334; EC 1.4.1.2;EC 1.4.1.4): NQ549_03660 (UWP25955.1, 450 aa)
  L-glutamate + NAD(+) + H2O = 2-oxoglutarate + NH4(+) + NADH + H(+); L-glutamate + NADP(+) + H2O = 2-oxoglutarate + NH4(+) + NADPH + H(+)
- GltB1, Glutamate synthase domain 1 (COG0067; EC 1.4.1.13): NQ549_01000 (UWP25442.1, 365 aa)
  2 L-glutamate + NADP(+) = L-glutamine + 2-oxoglutarate + NADPH + H(+)
- GltB2, Glutamate synthase domain 2 (COG0069; EC 1.4.1.13): NQ549_00995 (UWP25441.1, 501 aa)
  2 L-glutamate + NADP(+) = L-glutamine + 2-oxoglutarate + NADPH + H(+)
- GltB3, Glutamate synthase domain 3 (COG0070; EC 1.4.1.13): NQ549_00980 (UWP25438.1, 241 aa)
  2 L-glutamate + NADP(+) = L-glutamine + 2-oxoglutarate + NADPH + H(+)
- GltD, NADPH-dependent glutamate synthase small chain (COG0493; EC 1.4.1.13): NQ549_10035 (UWP24857.1, 462 aa), NQ549_12020 (UWP25232.1, 494 aa)
  2 L-glutamate + NADP(+) = L-glutamine + 2-oxoglutarate + NADPH + H(+)
Not found in this genome: GlnA (COG0174)
